# Helicoverpa armigera nucleopolyhedrovirus SP1A

Carbohydrate-active enzymes of this genome, by CAZy family (locus or protein name [GenBank protein]).
Taxonomy ID: 51313
Lineage: Viruses; Viruses incertae sedis; Naldaviricetes; Lefavirales; Baculoviridae; Alphabaculovirus; Alphabaculovirus helarmigerae
Glycoside Hydrolases (GH) in 1 proteins; GlycosylTransferases (GT) in 2 proteins; Polysaccharide Lyases (PL) in 1 proteins; Auxiliary Activitys (AA) in 1 proteins; Carbohydrate-Binding Modules (CBM) in 3 proteins

GH18 (1): ORF-39 [AJP07598.1]
GT1 (1): ORF-127 [AJP07686.1]
GT8 (1): ORF-96 [AJP07655.1]
PL23 (1): ORF-95 [AJP07654.1]
AA10 (1): ORF-56 [AJP07615.1]
CBM14 (3): ORF-74 [AJP07634.1]; ORF-82 [AJP07641.1]; ORF-11 [AJP07570.1]